Serratia marcescens B3R3

Carbohydrate-active enzymes of this genome, by CAZy family (locus or protein name [GenBank protein]).
Taxonomy ID: 615
Lineage: cellular organisms; Bacteria; Pseudomonadati; Pseudomonadota; Gammaproteobacteria; Enterobacterales; Yersiniaceae; Serratia
Glycoside Hydrolases (GH) in 51 proteins; GlycosylTransferases (GT) in 48 proteins; Carbohydrate Esterases (CE) in 3 proteins; Auxiliary Activitys (AA) in 1 proteins; Carbohydrate-Binding Modules (CBM) in 12 proteins

GH1 (4): AR325_02620 [ALL35920.1]; AR325_04910 [ALL36338.1]; AR325_06270 [ALL36593.1]; AR325_15340 [ALL38270.1]
GH2 (1): AR325_18800 (LacZ) [ALL38925.1]
GH3 (3): AR325_11765 [ALL37615.1]; AR325_14365 [ALL38088.1]; AR325_09055 [ALL37103.1]
GH4 (2): AR325_12500 [ALL37749.1]; AR325_00425 [ALL35518.1]
GH8 (1): AR325_02735 [ALL40197.1]
GH13 (3): AR325_04750 [ALL36307.1]; AR325_02140 (MalS) [ALL35836.1]; AR325_09165 [ALL37124.1]
GH18 (3): AR325_16530 [ALL38497.1]; AR325_24060 (fragment) [ALL39886.1]; AR325_02670 [ALL35928.1]
GH18+CBM12 (1): AR325_08240 [ALL36954.1]
GH18+CBM5 (1): AR325_20965 [ALL39318.1]
GH19 (1): AR325_19325 [ALL39021.1]
GH20 (2): AR325_08285 [ALL36963.1]; AR325_04770 [ALL36311.1]
GH23 (6): AR325_21790 [ALL39476.1]; AR325_05520 [ALL36452.1]; AR325_23755 (MltC) [ALL39832.1]; AR325_24305 [ALL39925.1]; AR325_13685 [ALL37963.1]; AR325_12110 [ALL37676.1]
GH23+CBM50+CBM50 (1): AR325_06505 (MltD) [ALL40220.1]
GH24 (3): AR325_06400 [ALL36614.1]; AR325_19800 [ALL39105.1]; AR325_12010 [ALL37658.1]
GH31 (1): AR325_21545 [ALL39430.1]
GH32 (2): AR325_13400 [ALL37910.1]; AR325_24250 [ALL39915.1]
GH39 (1): AR325_10185 [ALL40248.1]
GH73 (1): AR325_17585 (FlgJ) [ALL38702.1]
GH77 (1): AR325_00635 (MalQ) [ALL35558.1]
GH102 (1): AR325_22595 (MltA) [ALL39621.1]
GH103 (2): AR325_20560 [ALL39248.1]; AR325_16660 [ALL38523.1]
GH104 (1): AR325_12875 [ALL37814.1]
GH123 (1): AR325_15600 [ALL38319.1]
GH186 (1): AR325_11475 (MdoG) [ALL37560.1]
GHnc (3): AR325_25895 [ALL40455.1]; AR325_03805 [ALL36133.1]; AR325_11685 [ALL37601.1]
GT1 (1): AR325_05670 [ALL36481.1]
GT2 (10): AR325_20575 [ALL39251.1]; AR325_11480 [ALL37561.1]; AR325_01570 [ALL35732.1]; AR325_13785 [ALL37983.1]; AR325_16945 [ALL38578.1]; AR325_19060 [ALL38971.1]; AR325_17260 [ALL38638.1]; AR325_02725 (BcsA) [ALL35939.1]; AR325_17250 [ALL38636.1]; AR325_01610 [ALL35740.1]
GT4 (12): AR325_17255 [ALL38637.1]; AR325_10160 (fragment) [ALL37316.1]; AR325_01595 [ALL35737.1]; AR325_01560 [ALL35730.1]; AR325_10150 (fragment) [ALL37314.1]; AR325_01590 [ALL35736.1]; AR325_10260 [ALL37333.1]; AR325_10170 [ALL37318.1]; AR325_10160 [ALL37316.2]; AR325_10150 [ALL37314.2]; AR325_26325 [AQT55371.1]; AR325_26330 [AQT55372.1]
GT4+GT4+GT4 (1): AR325_10250 [ALL37331.1]
GT5 (1): AR325_00675 (GlgA) [ALL35566.1]
GT9 (5): AR325_01550 [ALL35728.1]; AR325_01600 [ALL35738.1]; AR325_01585 [ALL35735.1]; AR325_01575 [ALL35733.1]; AR325_01555 [ALL35729.1]
GT19 (1): AR325_22420 (LpxB) [ALL39592.1]
GT20 (1): AR325_05000 (fragment) [ALL36356.1]
GT26 (1): AR325_02845 [ALL35961.1]
GT28 (1): AR325_05915 (MurG) [ALL36528.1]
GT30 (1): AR325_01605 [ALL35739.1]
GT35 (2): AR325_00640 [ALL35559.1]; AR325_00670 [ALL35565.1]
GT51 (4): AR325_00525 (MrcA) [ALL35537.1]; AR325_23470 (MrcB) [ALL39781.1]; AR325_22520 [ALL39608.1]; AR325_24740 (MtgA) [ALL40008.1]
GT56 (2): AR325_02835 [ALL35959.1]; AR325_04935 [ALL36343.1]
GT83 (1): AR325_13800 (ArnT) [ALL37985.1]
GT119 (2): AR325_05910 [ALL36527.1]; AR325_08095 [ALL36931.1]
GT120 (1): AR325_02840 [ALL35960.1]
GT121 (1): AR325_01565 [ALL35731.1]
CE4+GH153 (1): AR325_20580 (PgaB) [ALL39252.1]
CE9 (1): AR325_08255 (NagA) [ALL36957.1]
CE11 (1): AR325_05945 (LpxC) [ALL36534.1]
AA10 (1): AR325_20975 [ALL39320.1]
CBM34+GH13 (1): AR325_07275 [ALL36773.1]
CBM48+GH13 (2): AR325_00685 [ALL35568.1]; AR325_00690 [ALL35569.1]
CBM50 (5): AR325_22955 [ALL39684.1]; AR325_16755 [ALL38542.1]; AR325_17085 [ALL38604.1]; AR325_06225 [ALL36585.1]; AR325_06225 [ALL36585.2]
CBM50+CBM50 (1): AR325_04225 [ALL36210.1]